One subsystem of EMBL GEMs Burkholderia gladioli ATCC 10248, a genome-scale metabolic model of Burkholderia gladioli ATCC 10248: 8 reactions and 12 genes.
The model file names no subsystems; reactions are grouped by the subsystem or pathway that their identifiers have in BiGG, VMH, KEGG or MetaCyc, so a group may be only a fragment of its pathway.

1. Allantoinase, EC 3.5.2.5
   Allantoin + H2O => Allantoate + H+  (cytosol)
   Genes: WP_036051157.1 or WP_042285335.1

2. Cyanate aminohydrolase, EC 4.2.1.104
   Cyanate + 3 H+ + Bicarbonate => 2 CO2 + Ammonium  (cytosol)
   Genes: cynS [WP_013689718_1] or WP_025100266.1

3. GLYCL 2, EC 2.1.2.10
   CO2 + 5,10-Methylenetetrahydrofolate + NADH + Ammonium => Glycine + NAD+ + 5,6,7,8-Tetrahydrofolate  (cytosol)
   Genes: gcvT [WP_017920319_1] or WP_036050593.1 or WP_036052252.1

4. Carboxylic acid dissociation
   CO2 + H2O <=> Carbonic acid  (cytosol)
   Genes: WP_036049856.1

5. Nitric oxide dioxygenase, EC 1.14.12.17
   NADH + 2 Nitric oxide + 2 O2 => H+ + NAD+ + 2 Nitrate  (cytosol)
   Genes: WP_036048192.1

6. Ferredoxin-nitrate reductase, EC 1.7.7.2
   2 H+ + Nitrate + 2 Reduced ferredoxin => H2O + Nitrite + 2 Oxidized ferredoxin  (cytosol)
   Genes: WP_036056069.1

7. Nitric oxide dioxygenase, EC 1.14.12.17
   NADPH + 2 Nitric oxide + 2 O2 => H+ + NADP+ + 2 Nitrate  (cytosol)
   Genes: WP_036048192.1

8. Ureidoglycolate hydrolase, EC 3.5.3.19
   2 H+ + H2O + (-)-Ureidoglycolate => CO2 + Glyoxylate + 2 Ammonium  (cytosol)
   Genes: WP_036029838.1 or JKG63_RS03805 [WP_036048080_1]

Genes: WP_036051157.1, WP_042285335.1, cynS, WP_025100266.1, gcvT, WP_036050593.1, WP_036052252.1, WP_036049856.1, WP_036056069.1, WP_036048192.1, WP_036029838.1, JKG63_RS03805

Subsystem: Nitrogen metabolism